FMN biosynthesis in Richelia intracellularis HH01

Class: Cofactor biosynthesis. Proteins placed by automatic annotation (unreviewed entries).

Sub-pathway: FMN from riboflavin (ATP route)
Step 1 of 1: riboflavin kinase (EC 2.7.1.26); FAD synthase (EC 2.7.7.2). Genes: RINTHH_3530 (M1WZ51)
  riboflavin + ATP = FMN + ADP + H(+) [RHEA:14357]
  FMN + ATP + H(+) = FAD + diphosphate [RHEA:17237]
